One subsystem of EMBL GEMs Sporolactobacillus laevolacticus DSM 442, a genome-scale metabolic model of Sporolactobacillus laevolacticus DSM 442: 14 reactions and 19 genes.
The model file names no subsystems; reactions are grouped by the subsystem or pathway that their identifiers have in BiGG, VMH, KEGG or MetaCyc, so a group may be only a fragment of its pathway.

1. Aspartate kinase, EC 2.7.2.4
   L-Aspartate + ATP <=> 4-Phospho-L-aspartate + ADP  (cytosol)
   Genes: WP_023508855.1 or WP_023510706.1 or WP_031263545.1

2. Aspartate-semialdehyde dehydrogenase, EC 1.2.1.11
   L-Aspartate 4-semialdehyde + NADP+ + Phosphate <=> 4-Phospho-L-aspartate + H+ + NADPH  (cytosol)
   Genes: WP_031263590.1

3. L-allo-threonine dehydrogenase, EC 1.1.1.381
   L-Allo-threonine + NADP+ <=> L-2-Amino-3-oxobutanoate + H+ + NADPH  (cytosol)
   Genes: WP_023510320.1 or WP_023510486.1

4. Homoserine dehydrogenase (NADPH), EC 1.1.1.3
   L-Homoserine + NADP+ <=> L-Aspartate 4-semialdehyde + H+ + NADPH  (cytosol)
   Genes: WP_023509104.1

5. Dihydrodipicolinate synthase
   L-Aspartate 4-semialdehyde + Pyruvate => 2,3-Dihydrodipicolinate + H+ + 2 H2O  (cytosol)
   Genes: WP_023508854.1

6. Dihydrodipicolinate reductase (NADPH), EC 1.3.1.26
   2,3-Dihydrodipicolinate + H+ + NADPH => NADP+ + 2,3,4,5-Tetrahydrodipicolinate  (cytosol)
   Genes: WP_023511514.1

7. Tetrahydrodipicolinate succinylase, EC 2.3.1.117
   H2O + Succinyl-CoA + 2,3,4,5-Tetrahydrodipicolinate => CoA + N-Succinyl-2-L-amino-6-oxoheptanedioate  (cytosol)

8. Succinyldiaminopimelate transaminase, EC 2.6.1.17
   2-Oxoglutarate + N-Succinyl-LL-2,6-diaminoheptanedioate <=> L-Glutamate + N-Succinyl-2-L-amino-6-oxoheptanedioate  (cytosol)
   Genes: WP_023508376.1

9. Homoserine kinase, EC 2.7.1.39
   ATP + L-Homoserine => ADP + H+ + O-Phospho-L-homoserine  (cytosol)
   Genes: WP_023509102.1

10. Threonine synthase, EC 4.2.3.1
   H2O + O-Phospho-L-homoserine => Phosphate + L-Threonine  (cytosol)
   Genes: WP_023509103.1

11. Succinyl-diaminopimelate desuccinylase, EC 3.5.1.18
   H2O + N-Succinyl-LL-2,6-diaminoheptanedioate => LL-2,6-Diaminoheptanedioate + Succinate  (cytosol)
   Genes: WP_023509521.1 or WP_023510858.1 or WP_023510949.1

12. Diaminopimelate epimerase, EC 5.1.1.7
   LL-2,6-Diaminoheptanedioate <=> Meso-2,6-Diaminoheptanedioate  (cytosol)
   Genes: WP_023509146.1

13. Diaminopimelate decarboxylase, EC 4.1.1.20
   Meso-2,6-Diaminoheptanedioate + H+ => CO2 + L-Lysine  (cytosol)
   Genes: WP_023510351.1

14. Lysine decarboxylase, EC 4.1.1.18
   H+ + L-Lysine => 1,5-Diaminopentane + CO2  (cytosol)
   Genes: WP_023510957.1 or WP_023511691.1

Subsystem: Threonine and Lysine Metabolism